tRNA modification in Spiribacter salinus M19-40

Genome GCF_000319575.2 (Gammaproteobacteria); 35 of 67 orthologous groups present.

- DusA, tRNA-dihydrouridine synthase (COG0042; EC 1.3.1.91): SPISAL_RS04345 (WP_016353253.1, 340 aa)
- MiaA, tRNA A37 N6-isopentenylltransferase MiaA (COG0324; EC 2.5.1.75): SPISAL_RS02715 (WP_016352945.1, 316 aa)
- MiaB, tRNA A37 methylthiotransferase MiaB (COG0621; EC 2.8.4.3): SPISAL_RS07405 (WP_051111900.1, 463 aa)
- TsaB, tRNA A37 threonylcarbamoyladenosine modification protein TsaB (COG1214): SPISAL_RS06225 (WP_016353627.1, 231 aa)
- TsaC, tRNA A37 threonylcarbamoyladenosine synthetase subunit TsaC/SUA5/YrdC (COG0009; EC 2.7.7.87): SPISAL_RS00250 (WP_016352459.1, 191 aa), SPISAL_RS03340 (WP_016353058.1, 207 aa)
- TsaD, tRNA A37 threonylcarbamoyltransferase TsaD (COG0533; EC 2.3.1.234): SPISAL_RS00550 (WP_016352518.1, 346 aa)
- TsaE, tRNA A37 threonylcarbamoyladenosine biosynthesis protein TsaE (COG0802): SPISAL_RS02700 (WP_016352942.1, 132 aa)
- TrmB, tRNA G46 N7-methylase TrmB (COG0220; EC 2.1.1.33): SPISAL_RS00980 (WP_016352603.1, 228 aa)
- TrmD, tRNA G37 N-methylase TrmD (COG0336; EC 2.1.1.228): SPISAL_RS06445 (WP_016353671.1, 245 aa)
- MnmA, tRNA U34 2-thiouridine synthase MnmA/TrmU, contains the PP-loop ATPase domain (COG0482; EC 2.8.1.13): SPISAL_RS05940 (WP_016353569.1, 373 aa)
- MnmE, tRNA U34 5-carboxymethylaminomethyl modifying GTPase MnmE/TrmE (COG0486): SPISAL_RS08600 (WP_016354088.1, 443 aa)
- MnmG, tRNA U34 5-carboxymethylaminomethyl modifying enzyme MnmG/GidA (COG0445): SPISAL_RS08595 (WP_016354087.1, 628 aa)
- PcnB, tRNA nucleotidyltransferase/poly(A) polymerase (COG0617; EC 2.7.7.72): SPISAL_RS00585 (WP_041389348.1, 407 aa), SPISAL_RS02660 (WP_245539906.1, 440 aa)
- QueA, S-adenosylmethionine:tRNA-ribosyltransferase-isomerase (queuine synthetase) (COG0809; EC 2.4.99.17): SPISAL_RS02965 (WP_016352985.1, 344 aa)
- QueD, 6-pyruvoyl-tetrahydropterin synthase (COG0720; EC 4.1.2.50): SPISAL_RS06110 (WP_016353603.1, 134 aa)
- QueFC, NADPH-dependent 7-cyano-7-deazaguanine reductase QueF, C-terminal domain (COG0780; EC 1.7.1.13): SPISAL_RS05095 (WP_016353404.1, 155 aa)
- QueG, Epoxyqueuosine reductase QueG (queuosine biosynthesis) (COG1600; EC 1.17.99.6): SPISAL_RS02690 (WP_081633248.1, 359 aa)
- SpoU, tRNA G18 (ribose-2'-O)-methylase SpoU (COG0566; EC 2.1.1.34): SPISAL_RS02575 (WP_016352917.1, 219 aa), SPISAL_RS02775 (WP_016352956.1, 253 aa)
- TadA, tRNA(Arg) A34 adenosine deaminase TadA (COG0590; EC 3.5.4.33): SPISAL_RS05535 (WP_041389247.1, 161 aa)
- RluF, tRNA(Tyr)-35 pseudouridylate synthase RluF (COG1187): SPISAL_RS03360 (WP_016353062.1, 262 aa)
- Tgt, Queuine/archaeosine tRNA-ribosyltransferase (COG0343; EC 2.4.2.29): SPISAL_RS02970 (WP_016352986.1, 369 aa)
- TilS, tRNA(Ile)-lysidine synthase TilS/MesJ or tRNA-C32 2-thiocytidine synthase TtcA (COG0037; EC 6.3.4.19;EC 2.8.1.-): SPISAL_RS04505 (WP_016353284.1, 449 aa)
- TmcA, tRNA(Met) C34 N-acetyltransferase TmcA (COG1444; EC 2.3.1.193): SPISAL_RS06055 (WP_016353592.1, 670 aa)
- Trm4, tRNA-C34 or C48 C5-methylase Trm4/Trm9 (COG0144; EC:2.1.1.229;EC 2.1.1.-): SPISAL_RS00285 (WP_016352466.1, 436 aa)
- Trm7, tRNA-C32/G34 (ribose-2'-O)-methylase Trm7 (COG0293; EC 2.1.1.205): SPISAL_RS03110 (WP_016353014.1, 206 aa)
- TrmA, tRNA/tmRNA/rRNA uracil-C5-methylase, TrmA/RlmC/RlmD family (COG2265; EC 2.1.1.35;EC 2.1.1.189;EC 2.1.1.190): SPISAL_RS04005 (WP_041389201.1, 444 aa)
- TrmJ, tRNA-C32,U32 (ribose-2'-O)-methylase TrmJ or a related methyltransferase (COG0565; EC 2.1.1.200): SPISAL_RS02995 (WP_016352991.1, 236 aa)
- CmoM, tRNA-U34 5-carboxymethoxyuridine methylase CmoM (COG2227; EC:2.1.1.-): SPISAL_RS03390 (WP_016353068.1, 236 aa), SPISAL_RS06215 (WP_041389271.1, 250 aa)
- TapT, tRNA-U47 aminocarboxypropyltransferase TapT (COG1187; EC:2.5.1.25): SPISAL_RS03360 (WP_016353062.1, 262 aa)
- TrmL, tRNA(Leu) C34 or U34 (ribose-2'-O)-methylase TrmL, contains SPOUT domain (COG0219; EC 2.1.1.207): SPISAL_RS00060 (WP_016352420.1, 155 aa)
- TrmO, tRNA (Thr-GGU) A37 N6-methylase (COG1720; EC 2.1.1.-): SPISAL_RS08810 (WP_016353184.1, 235 aa)
- Trm14, tRNA-G6 N2-methylase Trm14 (COG0116; EC 2.1.1.256): SPISAL_RS04830 (WP_016353349.1, 705 aa)
- TruA, tRNA-U38,U39,U40 pseudouridine synthase TruA (COG0101; EC 5.4.99.12): SPISAL_RS06560 (WP_016353694.1, 266 aa)
- TruB, tRNA-U55 pseudouridine synthase TruB (COG0130; EC 5.4.99.25): SPISAL_RS03245 (WP_016353039.1, 308 aa)
- TruD, tRNA(Glu) U13 pseudouridine synthase TruD (COG0585; EC 5.4.99.27): SPISAL_RS04470 (WP_016353277.1, 357 aa)
Not found in this genome: MiaE (COG4445), TcdA (COG1179), Bud32 (COG3642), Pcc1 (COG2892), Trm11 (COG1041), MnmC (COG4121), QueC (COG0603), QueE (COG0602), CCA1 (COG1746), Cgi121 (COG1617), Gcd14 (COG2519), Pus10 (COG1258), SEN2 (COG1676), SelU (COG2603), Tan1 (COG1818), Thg1 (COG4021), TiaS (COG1571), TmcAL (COG1323), Trl1 (COG5324), Trm5 (COG2520), TrmFO (COG1206), Dcm (COG0270), CmoB (COG0500), TrmK (COG2384), TrmN6 (COG4123), TrmR (COG4122), TrmY (COG1901), Trm1 (COG1867), Trm10 (COG2419), Tyw1 (COG0731), Tyw3 (COG1590),  (COG2117)
